# Nicotinate and nicotinamide metabolism - Nocardioides baekrokdamisoli
KEGG pathway nbe00760
Organism: Nocardioides baekrokdamisoli (Prokaryotes > Bacteria > Actinomycetota > Nocardioides)
Genes are placed on KEGG's reference pathway by orthology. The organism may not use every step.
Only part of this genome's gene assignments is listed here.
Class: Metabolism > Metabolism of cofactors and vitamins

[NAD biosynthesis, aspartate => quinolinate => NAD (module M00115, complete in this genome)]
1. L-Aspartate => Iminoaspartate. L-Aspartate + Oxygen <=> Iminoaspartate + Hydrogen peroxide (R00481, EC 1.4.3.16). Catalysed by L-aspartate oxidase: nadB (Back2_20830).
2. Iminoaspartate => Quinolinate. Quinolinate + 2 H2O + Orthophosphate <=> Iminoaspartate + Glycerone phosphate (R04292, EC 2.5.1.72). Catalysed by quinolinate synthase: nadA (Back2_25560).
3. Quinolinate => Nicotinate D-ribonucleotide. Nicotinate D-ribonucleotide + Diphosphate + CO2 <=> Quinolinate + 5-Phospho-alpha-D-ribose 1-diphosphate (R03348, EC 2.4.2.19). Catalysed by nicotinate-nucleotide pyrophosphorylase (carboxylating): Back2_20840.
4. Nicotinate D-ribonucleotide <=> Deamino-NAD+. ATP + Nicotinate D-ribonucleotide <=> Diphosphate + Deamino-NAD+ (R03005, EC 2.7.7.18). Catalysed by nicotinate-nucleotide adenylyltransferase: nadD (Back2_04160).
5. Deamino-NAD+ => NAD+. ATP + Deamino-NAD+ + L-Glutamine + H2O <=> AMP + Diphosphate + NAD+ + L-Glutamate (R00257, EC 6.3.5.1). Catalysed by NAD+ synthase (glutamine-hydrolysing): nadE (Back2_28270).

[Further reactions]
- Succinate semialdehyde => Succinate. Succinate semialdehyde + NAD+ + H2O <=> Succinate + NADH + H+ (R00713, EC 1.2.1.16). Catalysed by succinate-semialdehyde dehydrogenase / glutarate-semialdehyde dehydrogenase: gabD2 (Back2_09530), Back2_10530, Back2_10590, gabD (Back2_27670).
- Succinate semialdehyde => Succinate. Succinate semialdehyde + NADP+ + H2O <=> Succinate + NADPH + H+ (R00714, EC 1.2.1.16, 1.2.1.79). Catalysed by succinate-semialdehyde dehydrogenase / glutarate-semialdehyde dehydrogenase: gabD2, Back2_10530, Back2_10590, gabD.
- Deamino-NAD+ => Nicotinate D-ribonucleotide. Deamino-NAD+ + H2O <=> AMP + Nicotinate D-ribonucleotide (R03004, EC 3.6.1.22). Catalysed by NAD+ diphosphatase: Back2_18600.
- NAD+ => Nicotinamide D-ribonucleotide. NAD+ + H2O <=> AMP + Nicotinamide D-ribonucleotide (R00103, EC 3.6.1.22). Catalysed by NAD+ diphosphatase: Back2_18600.
- Nicotinamide D-ribonucleotide <=> NAD+. ATP + Nicotinamide D-ribonucleotide <=> Diphosphate + NAD+ (R00137, EC 2.7.7.18). Catalysed by nicotinate-nucleotide adenylyltransferase: nadD.
- NAD+ => NADP+. ATP + NAD+ <=> ADP + NADP+ (R00104, EC 2.7.1.23). Catalysed by NAD+ kinase: nadK2 (Back2_03440).
- NAD+ <=> NADP+. NADPH + NAD+ + H+ <=> NADP+ + NADH + H+ (R13176, EC 7.1.1.1). Catalysed by proton-translocating NAD(P)+ transhydrogenase subunit alpha: pntA (Back2_16310); proton-translocating NAD(P)+ transhydrogenase subunit beta: pntB (Back2_16300).
- Nicotinamide D-ribonucleotide => Nicotinate D-ribonucleotide. Nicotinamide D-ribonucleotide + H2O <=> Nicotinate D-ribonucleotide + Ammonia (R02322, EC 3.5.1.42). Catalysed by nicotinamide-nucleotide amidase: Back2_01270.

[Modules complete in this genome]
- NAD biosynthesis, aspartate => quinolinate => NAD (M00115)
